Organism: Streptomyces atratus. Proteins placed by automatic annotation (unreviewed entries).

Other members. Genes: efp (SAMN02787144_1003373, A0A1K1XKA4)

Pathway: polypeptide chain elongation (protein biosynthesis) in Streptomyces atratus.
